Organism: Asparagus officinalis
Source: MapMan bin assignment (PLAZA 5.0)

Genes assigned to this bin (2):
- evm.TU.AsparagusV1_05.178.V1.1
- evm.TU.AsparagusV1_07.1261.V1.1

MapMan bin: Lipid metabolism > fatty acid biosynthesis > citrate shuttle > ATP-dependent citrate lyase heterodimer > beta chain
Identifier: 5.1.1.2.2
Parent bin: Lipid metabolism > fatty acid biosynthesis > citrate shuttle > ATP-dependent citrate lyase heterodimer
